Organism: Bizionia argentinensis JUB59. Proteins placed by automatic annotation (unreviewed entries).

Sub-pathway: glycine from L-threonine
Step 2 of 2: glycine C-acetyltransferase (EC 2.3.1.29). Genes: kbl (BZARG_1124, G2EEM2)
  glycine + acetyl-CoA = (2S)-2-amino-3-oxobutanoate + CoA [RHEA:20736]

Pathway: L-threonine degradation via oxydo-reductase pathway (amino-acid degradation) in Bizionia argentinensis JUB59.
